A KEGG organism pathway
Organism: Acinetobacter proteolyticus (Prokaryotes > Bacteria > other Gammaproteobacteria > Acinetobacter)
The steps and any description are KEGG's general ones. This genome's genes are matched to them by orthology.

## Reaction sequence 1 (genes listed for only part of it)
1) GTP => 2,5-Diamino-6-(5-phospho-D-ribosylamino)pyrimidin-4(3H)-one. GTP + 4 H2O <=> Formate + 2,5-Diamino-6-(5-phospho-D-ribosylamino)pyrimidin-4(3H)-one + 2 Orthophosphate (R00425, EC 3.5.4.25). Catalysed by GTP cyclohydrolase II: ribA (PY247_07650).
2) 2,5-Diamino-6-(5-phospho-D-ribosylamino)pyrimidin-4(3H)-one => 5-Amino-6-(5'-phosphoribosylamino)uracil. 2,5-Diamino-6-(5-phospho-D-ribosylamino)pyrimidin-4(3H)-one + H2O <=> 5-Amino-6-(5'-phosphoribosylamino)uracil + Ammonia (R03459, EC 3.5.4.26). Catalysed by diaminohydroxyphosphoribosylaminopyrimidine deaminase / 5-amino-6-(5-phosphoribosylamino)uracil reductase: ribD (PY247_03915).
3) 5-Amino-6-(5'-phosphoribosylamino)uracil => 5-Amino-6-(5'-phospho-D-ribitylamino)uracil. 5-Amino-6-(5'-phospho-D-ribitylamino)uracil + NADP+ <=> 5-Amino-6-(5'-phosphoribosylamino)uracil + NADPH + H+ (R03458, EC 1.1.1.193). Catalysed by diaminohydroxyphosphoribosylaminopyrimidine deaminase / 5-amino-6-(5-phosphoribosylamino)uracil reductase: ribD.
4) 5-Amino-6-(5'-phospho-D-ribitylamino)uracil => 5-Amino-6-(1-D-ribitylamino)uracil. Reaction R07280. No gene is listed for this step.
5) New starting compound: D-Ribulose 5-phosphate => L-3,4-Dihydroxybutan-2-one 4-phosphate. D-Ribulose 5-phosphate <=> L-3,4-Dihydroxybutan-2-one 4-phosphate + Formate (R07281, EC 4.1.99.12). Catalysed by 3,4-dihydroxy 2-butanone 4-phosphate synthase: ribB (PY247_10265).
6) 5-Amino-6-(1-D-ribitylamino)uracil + L-3,4-Dihydroxybutan-2-one 4-phosphate => 6,7-Dimethyl-8-(D-ribityl)lumazine. 5-Amino-6-(1-D-ribitylamino)uracil + L-3,4-Dihydroxybutan-2-one 4-phosphate <=> 6,7-Dimethyl-8-(D-ribityl)lumazine + 2 H2O + Orthophosphate (R04457, EC 2.5.1.78). Catalysed by 6,7-dimethyl-8-ribityllumazine synthase: ribE (PY247_06020).
7) 6,7-Dimethyl-8-(D-ribityl)lumazine => Riboflavin. 2 6,7-Dimethyl-8-(D-ribityl)lumazine <=> Riboflavin + 5-Amino-6-(1-D-ribitylamino)uracil (R00066, EC 2.5.1.9). Catalysed by riboflavin synthase: PY247_03900.
8) Riboflavin => FMN. ATP + Riboflavin <=> ADP + FMN (R00549, EC 2.7.1.26). Catalysed by riboflavin kinase / FMN adenylyltransferase: ribF (PY247_05400).
9) FMN => FAD. ATP + FMN <=> Diphosphate + FAD (R00161, EC 2.7.7.2). Catalysed by riboflavin kinase / FMN adenylyltransferase: ribF.

## Further reactions
* FMN => Reduced FMN. Reduced FMN + NAD+ <=> FMN + NADH + H+ (R05705, EC 1.5.1.36). Catalysed by 4-hydroxyphenylacetate 3-hydroxylase, reductase component: PY247_12090.
* FMN => Reduced FMN. Reduced FMN + NADP+ <=> FMN + NADPH + H+ (R05706, EC 1.5.1.38). Catalysed by FMN reductase: msuE (PY247_06545).
* Riboflavin => Reduced riboflavin. Reduced riboflavin + NAD+ <=> Riboflavin + NADH + H+ (R09750, EC 1.5.1.36). Catalysed by 4-hydroxyphenylacetate 3-hydroxylase, reductase component: PY247_12090.
* FAD => FADH2. FADH2 + NAD+ <=> FAD + NADH + H+ (R09748, EC 1.5.1.36). Catalysed by 4-hydroxyphenylacetate 3-hydroxylase, reductase component: PY247_12090.
* Dimethylallyl diphosphate => Dimethylallyl phosphate. Dimethylallyl diphosphate + H2O <=> Dimethylallyl phosphate + Orthophosphate (R12896, EC 3.6.1.-). Catalysed by ADP-ribose diphosphatase: PY247_03775.
* Prenol => Dimethylallyl phosphate. Prenol + ATP <=> Dimethylallyl phosphate + ADP (R12897, EC 2.7.1.-). Catalysed by hydroxyethylthiazole kinase: thiM (PY247_19385).

## Compounds on the reference map, across all species
FAD; GTP; FMN; D-Ribulose 5-phosphate; Dimethylallyl diphosphate; Riboflavin; Ribitol; Reduced riboflavin; 5-Amino-6-(5'-phosphoribosylamino)uracil; 2,5-Diamino-6-(5-phospho-D-ribosylamino)pyrimidin-4(3H)-one; FADH2; Prenol; Lumichrome; Reduced FMN; Dimethylbenzimidazole; 6,7-Dimethyl-8-(D-ribityl)lumazine; 5-Amino-6-(5'-phospho-D-ribitylamino)uracil; 5-Amino-6-(1-D-ribitylamino)uracil; 7-Hydroxy-6-methyl-8-ribityllumazine; L-3,4-Dihydroxybutan-2-one 4-phosphate; 2-Amino-5-formylamino-6-(5-phospho-D-ribosylamino)pyrimidin-4(3H)-one; 2,5-Diamino-6-(5-phospho-D-ribitylamino)pyrimidin-4(3H)-one; Dimethylallyl phosphate; Prenylated FMNH2

Name of this pathway: Riboflavin metabolism - Acinetobacter proteolyticus
KEGG pathway aprl00740
Class: Metabolism > Metabolism of cofactors and vitamins

## Related pathways
* Pentose phosphate pathway; Pentose and glucuronate interconversions; Purine metabolism; Porphyrin metabolism; Terpenoid backbone biosynthesis
